Streptomycin biosynthesis - Anaeromyxobacter sp. Fw109-5
KEGG pathway afw00521
Organism: Anaeromyxobacter sp. Fw109-5 (Prokaryotes > Bacteria > Myxococcota > Anaeromyxobacter)
Derived from the reference map by orthology, which does not show that the pathway is active here.
Class: Metabolism > Biosynthesis of other secondary metabolites

[Reactions]
* dTDP-glucose => dTDP-4-oxo-6-deoxy-D-glucose. dTDP-glucose <=> dTDP-4-oxo-6-deoxy-D-glucose + H2O (R06513, EC 4.2.1.46). Catalysed by dTDP-glucose 4,6-dehydratase: Anae109_1900, Anae109_4443.
* D-Glucose 1-phosphate <=> D-Glucose 6-phosphate (R08639, EC 5.4.2.2). Catalysed by phosphoglucomutase: Anae109_1780; phosphomannomutase / phosphoglucomutase: Anae109_0166.
* D-Glucose 6-phosphate <=> 1D-myo-Inositol 3-phosphate (R07324, EC 5.5.1.4). Catalysed by myo-inositol-1-phosphate synthase: Anae109_2277, Anae109_4291.
* 1D-myo-Inositol 3-phosphate => myo-Inositol. 1D-myo-Inositol 3-phosphate + H2O <=> myo-Inositol + Orthophosphate (R01187, EC 3.1.3.25). Catalysed by myo-inositol-1(or 4)-monophosphatase: Anae109_3449.
* D-Glucose => D-Glucose 6-phosphate. ATP + D-Glucose <=> ADP + D-Glucose 6-phosphate (R00299, EC 2.7.1.2). Catalysed by glucokinase: Anae109_0167.
